A KEGG organism pathway
Organism: Methylorubrum populi (Prokaryotes > Bacteria > Alphaproteobacteria > Methylorubrum)
Derived from the reference map by orthology, which does not show that the pathway is active here.

Reactions
- di-trans,poly-cis-Undecaprenyl diphosphate => di-trans,poly-cis-Undecaprenyl phosphate. di-trans,poly-cis-Undecaprenyl diphosphate + H2O <=> di-trans,poly-cis-Undecaprenyl phosphate + Orthophosphate (R05627, EC 3.6.1.27). Catalysed by undecaprenyl-diphosphatase: Mpop_2344.
- N-Acetyl-alpha-D-glucosaminyl-diphospho-ditrans,octacis-undecaprenol + UDP-N-acetyl-D-mannosamine => N-Acetyl-beta-D-mannosaminyl-(1->4)-N-acetyl-alpha-D-glucosaminyl-diphospho-ditrans,octacis-undecaprenol. UDP-N-acetyl-D-mannosamine + N-Acetyl-alpha-D-glucosaminyl-diphospho-ditrans,octacis-undecaprenol <=> N-Acetyl-beta-D-mannosaminyl-(1->4)-N-acetyl-alpha-D-glucosaminyl-diphospho-ditrans,octacis-undecaprenol + UDP (R06129, EC 2.4.1.187). Catalysed by N-acetylglucosaminyldiphosphoundecaprenol N-acetyl-beta-D-mannosaminyltransferase: Mpop_4614.

Name of this pathway: Teichoic acid biosynthesis - Methylorubrum populi
KEGG pathway mpo00552
Class: Metabolism > Glycan biosynthesis and metabolism
